MapMan bin: Cell cycle organisation > DNA replication > preinitiation > origin recognition complex > component ORC3
Species: Brachypodium distachyon
Database: MapMan bin assignment (PLAZA 5.0)
Identifier: 13.2.1.1.3
Parent bin: Cell cycle organisation > DNA replication > preinitiation > origin recognition complex

Genes assigned to this bin (1):
- LOC100845634 (origin of replication complex subunit 3)
